DEDD: predicted functional interactions
Reactome functional interaction network. Organism: Homo sapiens.

DEDD has a predicted functional interaction (classifier score) with DEDD2 (0.91).